KLF11: predicted functional interactions
Reactome functional interaction network. Organism: Homo sapiens.

- KLF11 has a predicted functional interaction (classifier score) with CBX1 (0.89), CBX3 (0.91), KLF15 (0.95), KLF3 (0.93), KLF5 (0.93), MAPK1 (0.90), MAPK3 (0.89), NCOR2 (0.92), SIN3A (0.91), SIX5 (0.89), ZFHX3 (0.89), ZNF217 (0.89), ZNF382 (0.89).